Carbohydrate metabolism > starch metabolism > biosynthesis > starch synthase activities > starch synthase (SS5)
Oryza alta, MapMan bin assignment (PLAZA 5.0)

Identifier: 3.2.2.4.5
Parent bin: Carbohydrate metabolism > starch metabolism > biosynthesis > starch synthase activities

Genes assigned to this bin (1):
- GWHGAZTO021346
